One subsystem of ecModel_batch_curated (Yeast-Species-GEMs, ec_Dekkera_bruxellensis_GEM), a genome-scale metabolic model of Brettanomyces bruxellensis: 18 reactions and 18 genes.

- acetaldehyde + H2O + NADP(+) → acetate + 2 H+ + NADPH in the cytoplasm. aldehyde dehydrogenase (acetaldehyde, NADP) (EC 1.2.1.4), encoded by Dekkera_bruxellensis@Seq_1901 or A0A3F2Y088_DEKBR or Dekkera_bruxellensis@Seq_5334.
- acetaldehyde + H2O + NAD → acetate + 2 H+ + NADH in the mitochondrion. aldehyde dehydrogenase (acetylaldehyde, NAD) (EC 1.2.1.5), encoded by Dekkera_bruxellensis@Seq_1901 or A0A3F2Y088_DEKBR or Dekkera_bruxellensis@Seq_5334.
- acetaldehyde + H2O + NADP(+) → acetate + 2 H+ + NADPH in the mitochondrion. aldehyde dehydrogenase (acetylaldehyde, NADP) (EC 1.2.1.5), encoded by Dekkera_bruxellensis@Seq_1901 or A0A3F2Y088_DEKBR or Dekkera_bruxellensis@Seq_5334.
- H2O + indol-3-ylacetaldehyde + NAD → 2 H+ + indole-3-acetate + NADH in the mitochondrion. aldehyde dehydrogenase (indole-3-acetaldehyde, NAD) (EC 1.2.1.5), encoded by Dekkera_bruxellensis@Seq_1901 or A0A3F2Y088_DEKBR or Dekkera_bruxellensis@Seq_5334.
- H2O + indol-3-ylacetaldehyde + NADP(+) → 2 H+ + indole-3-acetate + NADPH in the cytoplasm. aldehyde dehydrogenase (indole-3-acetaldehyde, NADP) (EC 1.2.1.4), encoded by Dekkera_bruxellensis@Seq_1901 or A0A3F2Y088_DEKBR or Dekkera_bruxellensis@Seq_5334.
- H2O + indol-3-ylacetaldehyde + NADP(+) → 2 H+ + indole-3-acetate + NADPH in the mitochondrion. aldehyde dehydrogenase (indole-3-acetaldehyde, NADP) (EC 1.2.1.5), encoded by Dekkera_bruxellensis@Seq_1901 or A0A3F2Y088_DEKBR or Dekkera_bruxellensis@Seq_5334.
- H2O + NAD + phenylacetaldehyde → 2 H+ + NADH + phenylacetic acid in the cytoplasm. aldehyde dehydrogenase (phenylacetaldehyde, NAD) (EC 1.2.1.3), encoded by A0A3F2Y8B2_DEKBR or A0A3F2Y1N1_DEKBR or A0A3F2Y0B8_DEKBR.
- 4-aminobutanal + H2O + NAD → gamma-aminobutyrate + 2 H+ + NADH in the mitochondrion. Aminobutyraldehyde dehydrogenase (EC 1.2.1.5), encoded by Dekkera_bruxellensis@Seq_1901 or A0A3F2Y088_DEKBR or Dekkera_bruxellensis@Seq_5334.
- putrescine + S-adenosylmethioninamine → 5'-S-methyl-5'-thioadenosine + H+ + spermidine in the cytoplasm. spermidine synthase (EC 2.5.1.16), encoded by A0A3F2Y5Z0_DEKBR.
- S-adenosylmethioninamine + spermidine → 5'-S-methyl-5'-thioadenosine + H+ + spermine in the cytoplasm. spermine synthase (EC 2.5.1.22), encoded by A0A3F2Y4J4_DEKBR.
- H2O + oxygen + spermine + 9.8155e-06 prot_A0A3F2Y5U3 → 3-aminopropanal + hydrogen peroxide + spermidine in the cytoplasm. poylamine oxidase (No1), encoded by A0A3F2Y5U3_DEKBR.
- 3-aminopropanal + H2O + NAD → beta-alanine + 2 H+ + NADH in the cytoplasm. aldehyde dehydrogenase (3-aminopropanal, NAD) (EC 1.2.1.3), encoded by A0A3F2Y8B2_DEKBR or Dekkera_bruxellensis@Seq_3524 or A0A3F2Y1N1_DEKBR or A0A3F2Y0B8_DEKBR.
- (R)-pantoate + ATP + beta-alanine → (R)-pantothenate + AMP + diphosphate + H+ in the cytoplasm. pantothenate synthase (EC 6.3.2.1), encoded by Dekkera_bruxellensis@Seq_2100 or A0A3F2Y5M7_DEKBR or Dekkera_bruxellensis@Seq_5165 or Dekkera_bruxellensis@Seq_5221 or A0A3F2Y3X5_DEKBR.
- acetaldehyde + H2O + NAD → acetate + H+ + NADH in the cytoplasm. acetaldehyde dehydrogenase (EC 1.2.1.3), encoded by A0A3F2Y8B2_DEKBR or Dekkera_bruxellensis@Seq_1901 or A0A3F2Y088_DEKBR or Dekkera_bruxellensis@Seq_3524 or A0A3F2Y1N1_DEKBR or Dekkera_bruxellensis@Seq_5334 or A0A3F2Y0B8_DEKBR.
- H2O + N(1)-acetylspermine + oxygen + 8.4482e-09 prot_A0A3F2Y5U3 → 3-aminopropanal + hydrogen peroxide + N(1)-acetylspermidine in the cytoplasm. poylamine oxidase (No1), encoded by A0A3F2Y5U3_DEKBR.
- H2O + N(1)-acetylspermidine + oxygen + 8.4482e-09 prot_A0A3F2Y5U3 → 3-aminopropanal + hydrogen peroxide + N-acetylputrescine in the cytoplasm. polyamine oxidase (No1), encoded by A0A3F2Y5U3_DEKBR.
- 2-oxoglutarate + gamma-aminobutyrate → L-glutamate + succinic semialdehyde in the cytoplasm. 4-aminobutyrate transaminase (EC 2.6.1.19), encoded by Dekkera_bruxellensis@Seq_1469 or A0A3F2XZP9_DEKBR.
- H+ + L-glutamate + 4.6874e-06 prot_A0A3F2Y8I8 → carbon dioxide + gamma-aminobutyrate in the cytoplasm. glutamate decarboxylase (No1), encoded by A0A3F2Y8I8_DEKBR.

Genes: Dekkera_bruxellensis@Seq_1469, A0A3F2XZP9_DEKBR, A0A3F2Y8B2_DEKBR, Dekkera_bruxellensis@Seq_3524, A0A3F2Y1N1_DEKBR, A0A3F2Y0B8_DEKBR, Dekkera_bruxellensis@Seq_1901, A0A3F2Y088_DEKBR, Dekkera_bruxellensis@Seq_5334, Dekkera_bruxellensis@Seq_2100, A0A3F2Y5M7_DEKBR, Dekkera_bruxellensis@Seq_5165, Dekkera_bruxellensis@Seq_5221, A0A3F2Y3X5_DEKBR, A0A3F2Y5Z0_DEKBR, A0A3F2Y4J4_DEKBR, A0A3F2Y8I8_DEKBR, A0A3F2Y5U3_DEKBR

Subsystem: beta-Alanine metabolism